Organism: Homo sapiens

Components:
SETD3 (Actin-histidine N-methyltransferase, UniProt Q86TU7)
TEX13A (Testis-expressed protein 13A, UniProt Q9BXU3)

hu.MAP: huMAP3_04879.1
Evidence: machine learning method evidence used in automatic assertion (ECO:0008004)

Complex: Predicted complex SETD3-TEX13A
Complex Portal accession: CPX-18108